A KEGG organism pathway
Organism: Pseudomonas coronafaciens pv. oryzae (Prokaryotes > Bacteria > other Gammaproteobacteria > Pseudomonas)
Genes are placed on KEGG's reference pathway by orthology. The organism may not use every step.

## Reactions
Propenoyl-CoA <=> 3-Hydroxypropionyl-CoA. 3-Hydroxypropionyl-CoA <=> Propenoyl-CoA + H2O (R03045, EC 4.2.1.17). Catalysed by enoyl-CoA hydratase: POR16_13580; 3-hydroxyacyl-CoA dehydrogenase / enoyl-CoA hydratase / 3-hydroxybutyryl-CoA epimerase / enoyl-CoA isomerase: fadB (POR16_15010).
3-Oxopropanoate => Acetyl-CoA. 3-Oxopropanoate + CoA + NAD+ <=> Acetyl-CoA + CO2 + NADH + H+ (R00705, EC 1.2.1.18, 1.2.1.27). Catalysed by malonate-semialdehyde dehydrogenase (acetylating) / methylmalonate-semialdehyde dehydrogenase: mmsA (POR16_14910), mmsA (POR16_21200), mmsA (POR16_21280).
3-Oxopropanoate => Acetyl-CoA. 3-Oxopropanoate + CoA + NADP+ <=> Acetyl-CoA + CO2 + NADPH + H+ (R00706, EC 1.2.1.18). Catalysed by malonate-semialdehyde dehydrogenase (acetylating) / methylmalonate-semialdehyde dehydrogenase: mmsA.
3-Oxopropanoate <=> beta-Alanine. L-Alanine + 3-Oxopropanoate <=> Pyruvate + beta-Alanine (R00907, EC 2.6.1.18). Catalysed by beta-alanine--pyruvate transaminase: POR16_21285.
beta-Alanine <=> 3-Oxopropanoate. beta-Alanine + 2-Oxoglutarate <=> 3-Oxopropanoate + L-Glutamate (R00908, EC 2.6.1.19). Catalysed by 4-aminobutyrate aminotransferase / (S)-3-amino-2-methylpropionate transaminase / 5-aminovalerate transaminase: gabT (POR16_00585).
beta-Alanine => Pantothenate. ATP + (R)-Pantoate + beta-Alanine <=> AMP + Diphosphate + Pantothenate (R02473, EC 6.3.2.1). Catalysed by pantoate--beta-alanine ligase: POR16_20040.
3-Ureidopropionate <=> beta-Alanine. 3-Ureidopropionate + H2O <=> beta-Alanine + CO2 + Ammonia (R00905, EC 3.5.1.6). Catalysed by beta-ureidopropionase / N-carbamoyl-L-amino-acid hydrolase: POR16_13700.
3-Aminopropanal => beta-Alanine. 3-Aminopropanal + NAD+ + H2O <=> beta-Alanine + NADH + H+ (R00904, EC 1.2.1.3). Catalysed by aldehyde dehydrogenase (NAD+): POR16_07660, POR16_15555.
4-Aminobutyraldehyde => 4-Aminobutanoate. 4-Aminobutyraldehyde + NAD+ + H2O <=> 4-Aminobutanoate + NADH + H+ (R02549, EC 1.2.1.3). Catalysed by aldehyde dehydrogenase (NAD+): POR16_07660, POR16_15555.

Name of this pathway: beta-Alanine metabolism - Pseudomonas coronafaciens pv. oryzae
KEGG pathway pcof00410
Class: Metabolism > Metabolism of other amino acids
